A KEGG organism pathway
Organism: Comamonas squillarum (Prokaryotes > Bacteria > Betaproteobacteria > Comamonas)
Projected from a reference pathway through KEGG orthologs, so not all of it need apply to this organism.
Only part of this genome's gene assignments is listed here.

Reaction sequence 1 (genes listed for only part of it)
1. L-Methionine => S-Adenosyl-L-methionine. Orthophosphate + Diphosphate + S-Adenosyl-L-methionine <=> ATP + L-Methionine + H2O (R00177, EC 2.5.1.6). Catalysed by S-adenosylmethionine synthetase: metK (N4T19_12185).
2. S-Adenosyl-L-methionine => S-Adenosyl-L-homocysteine. Reaction R04858.
3. S-Adenosyl-L-homocysteine => L-Homocysteine. S-Adenosyl-L-homocysteine + H2O <=> Adenosine + L-Homocysteine (R00192, EC 3.13.2.1). Catalysed by adenosylhomocysteinase: ahcY (N4T19_19885).
4. L-Serine + L-Homocysteine => L-Cystathionine. Reaction R01290.

Further reactions
  5,10-Methylenetetrahydrofolate <=> 5,10-Methenyltetrahydrofolate. 5,10-Methylenetetrahydrofolate + NADP+ <=> 5,10-Methenyltetrahydrofolate + NADPH (R01220, EC 1.5.1.5). Catalysed by methylenetetrahydrofolate dehydrogenase (NADP+) / methenyltetrahydrofolate cyclohydrolase: folD (N4T19_04610).
  5,10-Methenyltetrahydrofolate <=> 10-Formyltetrahydrofolate. 5,10-Methenyltetrahydrofolate + H2O <=> 10-Formyltetrahydrofolate + H+ (R01655, EC 3.5.4.9). Catalysed by methylenetetrahydrofolate dehydrogenase (NADP+) / methenyltetrahydrofolate cyclohydrolase: folD.
  Tetrahydrofolate <=> 5,10-Methylenetetrahydrofolate. [Protein]-S8-aminomethyldihydrolipoyllysine + Tetrahydrofolate <=> Dihydrolipoylprotein + 5,10-Methylenetetrahydrofolate + Ammonia (R04125, EC 2.1.2.10). Catalysed by glycine cleavage system T protein (aminomethyltransferase): gcvT (N4T19_06560).
  5,10-Methylenetetrahydrofolate <=> Dihydrofolate. dUMP + 5,10-Methylenetetrahydrofolate <=> Dihydrofolate + dTMP (R02101, EC 2.1.1.45). Catalysed by thymidylate synthase: N4T19_07075.
  5,10-Methylenetetrahydrofolate => 5-Methyltetrahydrofolate. 5-Methyltetrahydrofolate + NAD+ <=> 5,10-Methylenetetrahydrofolate + NADH + H+ (R07168, EC 1.5.1.54). Catalysed by methylenetetrahydrofolate reductase (NADH): metF (N4T19_19895).
  5,10-Methenyltetrahydrofolate => Folinic acid. Folinic acid <=> 5,10-Methenyltetrahydrofolate + H2O (R02300, EC 2.1.2.10). Catalysed by glycine cleavage system T protein (aminomethyltransferase): gcvT.
  5,10-Methenyltetrahydrofolate => Tetrahydrofolate. 5'-Phosphoribosylglycinamide + 5,10-Methenyltetrahydrofolate + H2O <=> 5'-Phosphoribosyl-N-formylglycinamide + Tetrahydrofolate (R04326, EC 2.1.2.2). Catalysed by phosphoribosylglycinamide formyltransferase 1: purN (N4T19_11230).
  10-Formyltetrahydrofolate => Tetrahydrofolate. 10-Formyltetrahydrofolate + H2O <=> Formate + Tetrahydrofolate (R00944, EC 3.5.1.10). Catalysed by formyltetrahydrofolate deformylase: purU (N4T19_18530).
  10-Formyltetrahydrofolate <=> Tetrahydrofolate. 10-Formyltetrahydrofolate + 5'-Phosphoribosylglycinamide <=> Tetrahydrofolate + 5'-Phosphoribosyl-N-formylglycinamide (R04325, EC 2.1.2.2). Catalysed by phosphoribosylglycinamide formyltransferase 1: purN.
  10-Formyltetrahydrofolate <=> Tetrahydrofolate. 10-Formyltetrahydrofolate + 1-(5'-Phosphoribosyl)-5-amino-4-imidazolecarboxamide <=> Tetrahydrofolate + 1-(5'-Phosphoribosyl)-5-formamido-4-imidazolecarboxamide (R04560, EC 2.1.2.3). Catalysed by phosphoribosylaminoimidazolecarboxamide formyltransferase / IMP cyclohydrolase: purH (N4T19_20925).

Other genes on the map
  gcvP (N4T19_06570): glycine cleavage system P protein (glycine dehydrogenase) [K00281; EC 1.4.4.2]
  lpdA (N4T19_03875): dihydrolipoyl dehydrogenase [K00382; EC 1.8.1.4]
  lpdA (N4T19_04585): dihydrolipoyl dehydrogenase [K00382; EC 1.8.1.4]
  gcvH (N4T19_06565): glycine cleavage system H protein [K02437]

This pathway is One carbon pool by folate - Comamonas squillarum.
KEGG pathway csqu00670
Class: Metabolism > Metabolism of cofactors and vitamins

Modules complete in this genome
  Glycine cleavage system (M00621)
